Galactose metabolism in Liquorilactobacillus oeni DSM 19972

Class: Carbohydrate metabolism. Proteins placed by automatic annotation (unreviewed entries).

Member: UDP-glucose 4-epimerase (EC 5.1.3.2). Genes: FD46_GL000805 (A0A0R1MJ83)
  UDP-alpha-D-glucose = UDP-alpha-D-galactose [RHEA:22168]
